One subsystem of 2742601.4 (emmamglass/ProbioticsAndWomensHealth), a genome-scale metabolic model of Limosilactobacillus portuensis: 5 reactions and 3 genes.
The model file names no subsystems; reactions are grouped by the subsystem or pathway that their identifiers have in BiGG, VMH, KEGG or MetaCyc, so a group may be only a fragment of its pathway.
Gene identifiers with a prefix, such as lkf:DNL43_02165, appear to be sequence matches in KEGG and can belong to other species.

- Cortol + NAD ⇌ Urocortisol + NADH + H+ in the cytosol. Cortol:NAD+ oxidoreductase (EC 1.1.1.53), encoded by lkf:DNL43_02165 or lbr:LVIS_0166.
- Cortolone + NAD ⇌ Urocortisone + NADH + H+ in the cytosol. Cortolone:NAD+ oxidoreductase (EC 1.1.1.53), encoded by lkf:DNL43_02165 or lbr:LVIS_0166.
- 3alpha,20alpha,21-Trihydroxy-5beta-pregnane-11-one + NAD ⇌ 5beta-Pregnane-3alpha,21-diol-11,20-dione + NADH + H+ in the cytosol. 3Alpha,20Alpha,21-Trihydroxy-5Beta-Pregnane-11-One:Nad+ Oxidoreductase (EC 1.1.1.53), encoded by lkf:DNL43_02165 or lbr:LVIS_0166.
- Diol + NAD ⇌ 3alpha-Hydroxy-5beta-pregnane-20-one + NADH + H+ in the cytosol. Pregnanediol:NAD+ oxidoreductase (EC 1.1.1.53), encoded by lkf:DNL43_02165 or lbr:LVIS_0166.
- Estrone 3-sulfate + H2O → Estrone + Sulfate + H+ in the cytosol. Estrone 3-sulfate sulfohydrolase (EC 3.1.6.1, 3.1.6.2), encoded by vir:X953_15095.

Subsystem: Steroid hormone biosynthesis